Glutathione redox reactions II

Organism: Cucumis melo
Source: Plant Reactome R-CML-1119298

Inferred computationally, by protein orthology, from the curated rice pathway; names of forms and residue numbers follow that pathway's proteins.

Parent pathway: Cofactor biosyntheses

Steps:

Reaction 1: Glutathione-disulfide reductase
Inputs: GSSG + NADPH + H+
Outputs: 2 GSH + NADP+
Compartment: cytosol
Catalyst: Glutathione-disulfide reductase., glutathione-disulfide reductase (NADPH) activity (EC 1.8.1.7)
Where:
  GSSG = glutathione disulfide(2-)
  GSH = glutathionate(1-)
  Glutathione-disulfide reductase. = any of LOC103483491, LOC103492622
Follows, from another pathway: glutathione peroxidase (in Glutathione redox reactions I)
Leads on, in another pathway, to: glutathione peroxidase (in Glutathione redox reactions I)

Members (2): LOC103483491, LOC103492622